Organism: Rugamonas fusca. Proteins placed by automatic annotation (unreviewed entries).

Sub-pathway: alpha-ribazole from 5,6-dimethylbenzimidazole
Step 1 of 2: nicotinate-nucleotide--dimethylbenzimidazole phosphoribosyltransferase (EC 2.4.2.21). Genes: cobT (H3H36_25860, A0A7W2EMR5)
  5,6-dimethylbenzimidazole + nicotinate beta-D-ribonucleotide = alpha-ribazole 5'-phosphate + nicotinate + H(+) [RHEA:11196]

Pathway: alpha-ribazole biosynthesis (nucleoside biosynthesis) in Rugamonas fusca.
